# Caprolactam degradation - Plecotus auritus (brown big-eared bat)
KEGG pathway pots00930
Organism: Plecotus auritus (brown big-eared bat)
The steps and any description are KEGG's general ones. This genome's genes are matched to them by orthology.
Only part of this genome's gene assignments is listed here.
Class: Metabolism > Xenobiotics biodegradation and metabolism

Reactions
- epsilon-Caprolactone => 6-Hydroxyhexanoic acid. epsilon-Caprolactone + H2O <=> 6-Hydroxyhexanoic acid (R03751, EC 3.1.1.17). Catalysed by gluconolactonase: RGN (308240558).
- 6-Hydroxyhexanoic acid => Adipate semialdehyde. 6-Hydroxyhexanoic acid + NADP+ <=> Adipate semialdehyde + NADPH + H+ (R05231, EC 1.1.1.2). Catalysed by alcohol dehydrogenase (NADP+): AKR1A1 (308242281).
- 5-Carboxy-2-pentenoyl-CoA => (3S)-3-Hydroxyadipyl-CoA. 5-Carboxy-2-pentenoyl-CoA + H2O <=> (3S)-3-Hydroxyadipyl-CoA (R06942, EC 4.2.1.17). Catalysed by enoyl-CoA hydratase: ECHS1 (308234811); enoyl-CoA hydratase / 3-hydroxyacyl-CoA dehydrogenase / 3,2-trans-enoyl-CoA isomerase: EHHADH (308241793); enoyl-CoA hydratase / long-chain 3-hydroxyacyl-CoA dehydrogenase: HADHA (308256210).
- (3S)-3-Hydroxyadipyl-CoA => 3-Oxoadipyl-CoA. (3S)-3-Hydroxyadipyl-CoA + NAD+ <=> 3-Oxoadipyl-CoA + NADH + H+ (R06941, EC 1.1.1.35). Catalysed by enoyl-CoA hydratase / 3-hydroxyacyl-CoA dehydrogenase / 3,2-trans-enoyl-CoA isomerase: EHHADH.
